Lipoprotein biosynthesis (N-acyl transfer) in Hirschia baltica ATCC 49814

Class: Protein modification. Proteins placed by automatic annotation (unreviewed entries).

Member: apolipoprotein N-acyltransferase (EC 2.3.1.269). Genes: lnt (Hbal_3083, C6XIE4)
  N-terminal S-1,2-diacyl-sn-glyceryl-L-cysteinyl-[lipoprotein] + a glycerophospholipid = N-acyl-S-1,2-diacyl-sn-glyceryl-L-cysteinyl-[lipoprotein] + a 2-acyl-sn-glycero-3-phospholipid + H(+) [RHEA:48228]
